Organism: Thiohalospira halophila DSM 15071. Proteins placed by automatic annotation (unreviewed entries).

Sub-pathway: CDP-diacylglycerol from sn-glycerol 3-phosphate
Step 3 of 3: phosphatidate cytidylyltransferase (EC 2.7.7.41). Genes: SAMN05660831_00702 (A0A1I1PAS8)
  a 1,2-diacyl-sn-glycero-3-phosphate + CTP + H(+) = a CDP-1,2-diacyl-sn-glycerol + diphosphate [RHEA:16229]

Pathway: CDP-diacylglycerol biosynthesis (phospholipid metabolism) in Thiohalospira halophila DSM 15071.
